# Virion - Flavivirus and Alphavirus - Falco cherrug (Saker falcon)
KEGG pathway fch03264
Organism: Falco cherrug (Saker falcon) (Eukaryotes > Animals > Birds > Falconiformes)
Derived from the reference map by orthology, which does not show that the pathway is active here.
Class: Genetic Information Processing > Information processing in viruses

## Genes
* TYRO3 (102058152): tyrosine-protein kinase receptor TYRO3 [K05116; EC 2.7.10.1]
* 102045844: hepatic lectin-like isoform X1 [K06563]
* 102052825: hepatitis A virus cellular receptor 1 homolog isoform X2 [K20413]
